# RNA biosynthesis > transcriptional regulation > transcription factor (GeBP)

Organism: Arabidopsis thaliana
Source: MapMan bin assignment (MapMan store resource 532)

Genes assigned to this bin (20):
- AT1G11510 (DNA-binding storekeeper protein-related transcriptional regulator)
- AT4G00250 (DNA-binding storekeeper protein-related transcriptional regulator)
- AT3G04930 (DNA-binding storekeeper protein-related transcriptional regulator)
- AT4G00610 (DNA-binding storekeeper protein-related transcriptional regulator)
- AT1G55950 (DNA-binding storekeeper protein-related transcriptional regulator)
- AT4G00390 (DNA-binding storekeeper protein-related transcriptional regulator)
- AT4G00232 (DNA-binding storekeeper protein-related transcriptional regulator)
- AT5G28040 (DNA-binding storekeeper protein-related transcriptional regulator)
- AT4G25210 (DNA-binding storekeeper protein-related transcriptional regulator)
- AT4G01260 (DNA-binding storekeeper protein-related transcriptional regulator)
- AT1G44810 (DNA-binding storekeeper protein-related transcriptional regulator)
- AT1G61730 (DNA-binding storekeeper protein-related transcriptional regulator)
- AT1G66420 (DNA-binding storekeeper protein-related transcriptional regulator)
- AT4G00238 (DNA-binding storekeeper protein-related transcriptional regulator)
- AT5G14280 (DNA-binding storekeeper-like protein)
- AT4G00270 (DNA-binding storekeeper protein-related transcriptional regulator)
- AT2G01370 (DNA-binding storekeeper protein-related transcriptional regulator)
- AT2G20613 (DNA-binding storekeeper protein-related transcriptional regulator)
- AT2G36340 (DNA-binding storekeeper protein-related transcriptional regulator)
- AT2G25650 (DNA-binding storekeeper protein-related transcriptional regulator)

Identifier: 15.5.28
Parent bin: RNA biosynthesis > transcriptional regulation
